Pathway: Cadherin signaling - Postia placenta
KEGG pathway ppl04519
Organism: Postia placenta (Eukaryotes > Fungi > Basidiomycetes > Agaricomycetes)
Genes are placed on KEGG's reference pathway by orthology. The organism may not use every step.
Only part of this genome's gene assignments is listed here.

Genes
- POSPLDRAFT_109357: mitogen activated protein kinase [K04371; EC 2.7.11.24]
- POSPLDRAFT_116648: mitogen activated protein kinase-like protein [K04371; EC 2.7.11.24]
- POSPLDRAFT_46675: mitogen activated protein kinase-like protein [K04371; EC 2.7.11.24]
- POSPLDRAFT_125584: mitogen activated protein kinase [K04441; EC 2.7.11.24]
- POSPLDRAFT_88616: predicted protein [K04441; EC 2.7.11.24]
